Valine, leucine, and isoleucine metabolism in Spirosoma endophyticum DSM 26130
Subsystem of EMBL GEMs Spirosoma endophyticum DSM 26130, a genome-scale metabolic model of Spirosoma endophyticum DSM 26130. It holds 18 reactions and 17 genes.
The model file names no subsystems; reactions are grouped by the subsystem or pathway that their identifiers have in BiGG, VMH, KEGG or MetaCyc, so a group may be only a fragment of its pathway.

reaction | equation | compartment | EC | gene rule | PMID
3-hydroxyisobutyryl-CoA hydrolase | H2O + (S)-3-Hydroxyisobutyryl-CoA -> CoA + H+ + 3-Hydroxy-2-methylpropanoate | cytosol | 3.1.2.4 | - | -
3-hydroxyisobutyrate dehydrogenase | NAD+ + 3-Hydroxy-2-methylpropanoate -> H+ + NADH + (S)-Methylmalonate semialdehyde | cytosol | 1.1.1.35 | - | -
Acetolactate synthase | H+ + 2 Pyruvate -> (S)-2-Acetolactate + CO2 | cytosol | 2.2.1.6 | WP_093828803.1 and WP_093828805.1 | -
Ketol-acid reductoisomerase (2,3-dihydroxy-3-methylbutanoate) | (R)-2,3-Dihydroxy-3-methylbutanoate + NADP+ <-> (S)-2-Acetolactate + H+ + NADPH | cytosol | 1.1.1.86 | - | -
Acyl CoA dehydrogenase  isobutyryl CoA | O2 + 2 Isobutyryl-CoA -> 2 H2O + 2 2-Methylprop-2-enoyl-CoA | cytosol | 1.3.99.2 | WP_093825466.1 or WP_093830933.1 | -
Dihydroxy-acid dehydratase (2,3-dihydroxy-3-methylbutanoate) | (R)-2,3-Dihydroxy-3-methylbutanoate -> 3-Methyl-2-oxobutanoate + H2O | cytosol | 4.2.1.9 | WP_093824622.1 or WP_093828807.1 or WP_093832739.1 | -
2-isopropylmalate synthase | 3-Methyl-2-oxobutanoate + Acetyl-CoA + H2O -> 3-Carboxy-3-hydroxy-4-methylpentanoate + CoA + H+ | cytosol | 2.3.3.13 | WP_093828781.1 or WP_093828787.1 | -
2-isopropylmalate hydratase | 2-Isopropylmaleate + H2O <-> 3-Carboxy-3-hydroxy-4-methylpentanoate | cytosol | 4.2.1.33 | WP_093828791.1 or (WP_093828789.1 and WP_093828791.1) | -
Valine transaminase | 2-Oxoglutarate + L-Valine <-> 3-Methyl-2-oxobutanoate + L-Glutamate | cytosol | 2.6.1.6 | WP_093829740.1 or WP_093829812.1 | -
Isoleucine transaminase | 2-Oxoglutarate + L-Isoleucine <-> (S)-3-Methyl-2-oxopentanoate + L-Glutamate | cytosol | 2.6.1.42 | WP_093829740.1 or WP_093829812.1 | -
Leucine transaminase | 2-Oxoglutarate + L-Leucine <-> 4-Methyl-2-oxopentanoate + L-Glutamate | cytosol | 2.6.1.67 | WP_093829740.1 or WP_093829812.1 | -
3-isopropylmalate dehydrogenase | 3-Carboxy-2-hydroxy-4-methylpentanoate + NAD+ -> 3-Carboxy-4-methyl-2-oxopentanoate + H+ + NADH | cytosol | 1.1.1.85 | WP_093828783.1 | -
2-Oxo-4-methyl-3-carboxypentanoate decarboxylation | 3-Carboxy-4-methyl-2-oxopentanoate + H+ -> 4-Methyl-2-oxopentanoate + CO2 | cytosol | 1.1.1.85 | none (spontaneous) | -
3-isopropylmalate dehydratase | 3-Carboxy-2-hydroxy-4-methylpentanoate <-> 2-Isopropylmaleate + H2O | cytosol | 4.2.1.33 | WP_093828791.1 or (WP_093828789.1 and WP_093828791.1) | -
L-threonine deaminase | L-Threonine -> 2-Oxobutanoate + Ammonium | cytosol | 4.3.1.19 | WP_093828799.1 or WP_093831527.1 or WP_093831564.1 | -
2-aceto-2-hydroxybutanoate synthase | 2-Oxobutanoate + H+ + Pyruvate -> (S)-2-Aceto-2-hydroxybutanoate + CO2 | cytosol | 2.2.1.6 | WP_093828803.1 and WP_093828805.1 | -
Ketol-acid reductoisomerase (2-Acetolactate) | (S)-2-Aceto-2-hydroxybutanoate + H+ + NADPH <-> (R)-2,3-Dihydroxy-3-methylpentanoate + NADP+ | cytosol | 1.1.1.86 | - | -
Dihydroxy-acid dehydratase (2,3-dihydroxy-3-methylpentanoate) | (R)-2,3-Dihydroxy-3-methylpentanoate -> (S)-3-Methyl-2-oxopentanoate + H2O | cytosol | 4.2.1.9 | WP_093824622.1 or WP_093828807.1 or WP_093832739.1 | -

Genes: WP_093828803.1, WP_093828805.1, WP_093825466.1, WP_093830933.1, WP_093824622.1, WP_093828807.1, WP_093832739.1, WP_093829740.1, WP_093829812.1, WP_093828783.1, WP_093828791.1, WP_093828789.1, WP_093828781.1, WP_093828787.1, WP_093828799.1, WP_093831527.1, WP_093831564.1